Organism: Musa acuminata
Source: MapMan bin assignment (PLAZA 5.0)

COG complex (12):
Ma07_g25440 Ma01_g10110 Ma05_g24440 Ma04_g18230 Ma09_g16280 Ma09_g16270 Ma03_g33650 Ma08_g15950 Ma05_g03090 Ma03_g08620 Ma11_g15150 Ma02_g02180

DSL1 complex (5):
Ma01_g13460, Ma03_g09240, Ma04_g04110, Ma06_g22660, Ma10_g10620

MapMan bin: Vesicle trafficking > Golgi-ER retrograde trafficking > vesicle tethering
Identifier: 22.2.3
Parent bin: Vesicle trafficking > Golgi-ER retrograde trafficking
Child terms with annotated genes: Vesicle trafficking > Golgi-ER retrograde trafficking > vesicle tethering > COG tethering complex (12); Vesicle trafficking > Golgi-ER retrograde trafficking > vesicle tethering > DSL1 tethering complex (5)
